A KEGG organism pathway
Organism: Pseudomonas muyukensis (Prokaryotes > Bacteria > other Gammaproteobacteria > Pseudomonas)
Derived from the reference map by orthology, which does not show that the pathway is active here.

Reactions:
* Penicillin => 6-Aminopenicillanate. Penicillin + H2O <=> Carboxylate + 6-Aminopenicillanate (R02170, EC 3.5.1.11). Catalysed by penicillin G amidase: KSS95_04210.
* Penicillin => Penicilloic acid. Penicillin + H2O <=> Penicilloic acid (R06363, EC 3.5.2.6). Catalysed by beta-lactamase class A: bla (KSS95_12325).

The pathway described above: Penicillin and cephalosporin biosynthesis - Pseudomonas muyukensis
KEGG pathway pmuy00311
Class: Metabolism > Biosynthesis of other secondary metabolites
